# Cellular respiration > oxidative phosphorylation > NADH dehydrogenase complex > non-core modules

Organism: Zea mays
Source: MapMan bin assignment (PLAZA 5.0)

Cellular respiration > oxidative phosphorylation > NADH dehydrogenase complex > non-core modules > alpha subcomplex (16):
LOC100192845, LOC100194239, LOC100274836, LOC100278693, LOC100280838, LOC100282030, LOC100282224, LOC100282690, LOC100283003, LOC100283792, LOC100285005, LOC100285721, LOC100382870, LOC103634509, Zm00001eb290920, Zm00001eb305890

Cellular respiration > oxidative phosphorylation > NADH dehydrogenase complex > non-core modules > carbonic anhydrase component (gamma-CA) (3):
LOC100217184, LOC100382844, LOC103634649

Cellular respiration > oxidative phosphorylation > NADH dehydrogenase complex > non-core modules > component CAL (2):
LOC100283857, LOC107548104

Cellular respiration > oxidative phosphorylation > NADH dehydrogenase complex > non-core modules > beta subcomplex (20):
- LOC100275334 (uncharacterized LOC100275334)
- LOC100192676 (uncharacterized LOC100192676)
- Zm00001eb203220
- LOC100275660 (complex I subunit)
- LOC100283425 (uncharacterized LOC100283425)
- LOC100276139 (uncharacterized LOC100276139)
- LOC100282004 (NADH ubiquinone oxidoreductase B22-like subunit)
- Zm00001eb182520
- LOC100191555 (uncharacterized LOC100191555)
- LOC100275017 (NADH dehydrogenase [ubiquinone] 1 beta subcomplex subunit 2)
- Zm00001eb341140
- Zm00001eb353890
- LOC100276847 (NADH dehydrogenase [ubiquinone] 1 beta subcomplex subunit 10-A)
- LOC100274725 (NADH dehydrogenase [ubiquinone] 1 beta subcomplex subunit 8 mitochondrial)
- Zm00001eb041720
- LOC100273493 (uncharacterized LOC100273493)
- LOC103637583 (proline-, glutamic acid- and leucine-rich protein 1-like)
- LOC100381333 (uncharacterized LOC100381333)
- Zm00001eb203730
- LOC103636535 (uncharacterized LOC103636535)

Cellular respiration > oxidative phosphorylation > NADH dehydrogenase complex > non-core modules > component NduFS4 (2):
LOC100193844, LOC100281028

Cellular respiration > oxidative phosphorylation > NADH dehydrogenase complex > non-core modules > component NduFS5 (1):
LOC100285915

Cellular respiration > oxidative phosphorylation > NADH dehydrogenase complex > non-core modules > component NduFS6 (3):
LOC100280596 LOC100284802 Zm00001eb181170

Cellular respiration > oxidative phosphorylation > NADH dehydrogenase complex > non-core modules > component NDUFC1 (2):
- Zm00001eb320330
- LOC100275447 (uncharacterized LOC100275447)

Cellular respiration > oxidative phosphorylation > NADH dehydrogenase complex > non-core modules > component NDUFC2 (2):
- Zm00001eb105410
- LOC100192083 (uncharacterized LOC100192083)

Cellular respiration > oxidative phosphorylation > NADH dehydrogenase complex > non-core modules > component P1 (4):
- Zm00001eb053240
- Zm00001eb053260
- LOC103630468 (F1N21.17)
- LOC103641650 (F1N21.17)

Cellular respiration > oxidative phosphorylation > NADH dehydrogenase complex > non-core modules > component P2 (4):
- LOC100276678 (F1F0-ATPase inhibitor protein)
- Zm00001eb343400
- LOC100276151 (F1F0-ATPase inhibitor protein)
- Zm00001eb416000

Identifier: 2.4.1.4
Parent bin: Cellular respiration > oxidative phosphorylation > NADH dehydrogenase complex
Child terms with annotated genes: Cellular respiration > oxidative phosphorylation > NADH dehydrogenase complex > non-core modules > alpha subcomplex (16); Cellular respiration > oxidative phosphorylation > NADH dehydrogenase complex > non-core modules > carbonic anhydrase component (gamma-CA) (3); Cellular respiration > oxidative phosphorylation > NADH dehydrogenase complex > non-core modules > component CAL (2); Cellular respiration > oxidative phosphorylation > NADH dehydrogenase complex > non-core modules > beta subcomplex (20); Cellular respiration > oxidative phosphorylation > NADH dehydrogenase complex > non-core modules > component NduFS4 (2); Cellular respiration > oxidative phosphorylation > NADH dehydrogenase complex > non-core modules > component NduFS5 (1); Cellular respiration > oxidative phosphorylation > NADH dehydrogenase complex > non-core modules > component NduFS6 (3); Cellular respiration > oxidative phosphorylation > NADH dehydrogenase complex > non-core modules > component NDUFC1 (2); Cellular respiration > oxidative phosphorylation > NADH dehydrogenase complex > non-core modules > component NDUFC2 (2); Cellular respiration > oxidative phosphorylation > NADH dehydrogenase complex > non-core modules > component P1 (4); Cellular respiration > oxidative phosphorylation > NADH dehydrogenase complex > non-core modules > component P2 (4)
